Organism: Aethionema arabicum
Source: PlantRegMap
Method: promoter motif matches that lie in conserved elements or pass the FunTFBS conservation filter

Targets with a functional binding site (FunTFBS) (214):
AA39G00625 AA685G00001 AA39G00682 AA89G00039 AA61G00495 AA6G00337 AA31G00534 AA60G00130 AA87G00392 AA40G00422 AA29G00070 AA26G00506 AA32G00267 AA87G00082 AA25G00129 AA40G00162 AA83G00024 AA19G00313 AA23G00104 AA44G00422 AA32G01198 AA30G00336 AA21G00100 AA63G00046 AA53G00863
AA32G01069 AA60G00054 AA26G00491 AA8G00092 AA57G00066 AA44G00049 AA32G00755 AA54G00426 AA215G00003 AA15G00044 AA29G00121 AA31G00301 AA62G00015 AA40G00439 AA44G00234 AA21G00363 AA32G00401 AA31G00411 AA54G00425 AA10G00247 AA53G00615 AA217G00003 AA23G00083 AA25G00088 AA39G00448
AA33G00299 AA53G00242 AA57G00437 AA32G00740 AA29G00209 AA4G00241 AA61G00568 AA18G00138 AA32G00119 AA26G00820 AA366G00002 AA191G00002 AA40G00505 AA29G00067 AA15G00195 AA30G00180 AA57G00428 AA14G00103 AA22G00045 AA15G00138 AA39G00215 AA19G00317 AA40G00432 AA80G00014 AA7G00058
AA3G00060 AA39G00131 AA18G00191 AA19G00259 AA34G00020 AA90G00065 AA26G00461 AA262G00003 AA93G00192 AA39G00480 AA40G00547 AA60G00128 AA33G00125 AA31G00076 AA430G00002 AA65G00111 AA26G00296 AA21G00080 AA27G00024 AA89G00040 AA46G00030 AA452G00006 AA814G00003 AA17G00039 AA102G00235
AA71G00021 AA31G00449 AA32G00756 AA118G00027 AA65G00153 AA53G01387 AA61G00489 AA4G00214 AA60G00226 AA29G00077 AA15G00194 AA32G00684 AA18G00189 AA37G00052 AA15G00027 AA53G00623 AA39G00032 AA32G00741 AA57G00306 AA31G00379 AA53G00311 AA40G00431 AA87G00248 AA21G00217 AA8G00237
AA7G00031 AA32G00451 AA324G00004 AA29G00213 AA33G00353 AA44G00008 AA21G00047 AA26G00249 AA6G00225 AA17G00121 AA31G00710 AA31G00075 AA20G00040 AA65G00361 AA18G00192 AA53G00007 AA32G01068 AA16G00070 AA17G00021 AA57G00045 AA4G00161 AA40G00388 AA21G00553 AA4G00224 AA1G00068
AA12G00169 AA15G00043 AA19G00162 AA123G00132 AA31G00408 AA31G00152 AA29G00313 AA44G00502 AA44G00418 AA30G00235 AA30G00257 AA347G00001 AA32G00862 AA6G00235 AA53G01107 AA29G00214 AA4G00116 AA32G01100 AA13G00065 AA19G00316 AA8G00017 AA61G00575 AA30G00358 AA71G00003 AA41G00039
AA32G00335 AA40G00535 AA32G00334 AA70G00027 AA39G00226 AA40G00130 AA20G00064 AA4G00115 AA65G00105 AA118G00057 AA19G00096 AA731G00001 AA5G00066 AA8G00022 AA102G00263 AA44G00546 AA96G00111 AA45G00011 AA53G00263 AA31G00826 AA44G00202 AA10G00187 AA11G00015 AA53G01373 AA15G00092
AA29G00280 AA54G00203 AA27G00022 AA6G00349 AA26G00492 AA26G00090 AA44G00187 AA12G00144 AA18G00188 AA87G00265 AA19G00062 AA31G00726 AA93G00193 AA4G00282

Targets with a motif in a conserved element (490):
AA39G00303, AA29G00336, AA21G00532, AA224G00002, AA26G00235, AA12G00050, AA39G00733, AA10G00383, AA15G00132, AA37G00134, AA6G00277, AA464G00002, AA56G00007, AA44G00042, AA30G00168, AA26G00199, AA61G00669, AA32G00246, AA11G00130, AA17G00064, AA62G00081, AA11G00129, AA102G00109, AA46G00021, AA18G00116,
AA65G00272, AA17G00051, AA27G00028, AA246G00009, AA21G00061, AA47G00021, AA499G00003, AA65G00260, AA44G00610, AA18G00169, AA29G00268, AA31G00122, AA32G00221, AA44G00684, AA61G00604, AA19G00167, AA46G00202, AA15G00141, AA2G00079, AA87G00144, AA15G00157, AA32G00279, AA26G00387, AA3G00277, AA6G00343,
AA127G00015, AA19G00146, AA60G00099, AA31G00770, AA79G00048, AA20G00036, AA1G00037, AA21G00407, AA53G01154, AA54G00356, AA32G00217, AA69G00004, AA87G00388, AA96G00133, AA26G00165, AA231G00013, AA39G00550, AA26G00733, AA636G00001, AA2G00104, AA61G00105, AA41G00030, AA46G00181, AA26G00653, AA19G00077,
AA39G00271, AA19G00038, AA57G00228, AA8G00231, AA53G01331, AA11G00037, AA39G00165, AA10G00439, AA1538G00001, AA44G00334, AA29G00122, AA39G00599, AA30G00255, AA49G00048, AA39G00195, AA37G00092, AA8G00267, AA31G00175, AA25G00013, AA6G00090, AA3G00065, AA4G00306, AA9G00081, AA32G00084, AA39G00728,
AA44G00345, AA8G00361, AA6G00133, AA5G00261, AA31G00146, AA20G00032, AA29G00188, AA54G00352, AA31G00643, AA96G00164, AA102G00084, AA44G00565, AA32G00887, AA18G00014, AA31G00131, AA20G00093, AA18G00202, AA39G00385, AA40G00150, AA39G00384, AA32G00882, AA19G00264, AA46G00097, AA19G00165, AA39G00198,
AA65G00277, AA26G00757, AA31G00128, AA108G00004, AA122G00002, AA32G00230, AA29G00302, AA39G00199, AA136G00007, AA19G00357, AA26G00638, AA8G00066, AA19G00261, AA32G01053, AA60G00153, AA31G00259, AA26G00455, AA35G00053, AA61G00334, AA26G00621, AA11G00131, AA99G00003, AA134G00044, AA61G00652, AA32G00247,
AA221G00010, AA39G00713, AA140G00015, AA894G00001, AA53G01304, AA21G00326, AA26G00514, AA24G00036, AA40G00415, AA54G00065, AA38G00112, AA6G00220, AA8G00343, AA26G00607, AA1G00040, AA17G00044, AA128G00001, AA39G00555, AA102G00123, AA96G00071, AA33G00255, AA8G00340, AA61G00084, AA62G00018, AA26G00229,
AA32G00193, AA93G00205, AA77G00031, AA31G00890, AA53G00316, AA44G00517, AA751G00002, AA26G00502, AA26G00115, AA38G00029, AA53G00217, AA164G00006, AA6G00287, AA26G00068, AA54G00243, AA15G00140, AA40G00360, AA28G00002, AA53G01131, AA26G00171, AA26G00734, AA32G01088, AA65G00186, AA61G00398, AA55G00006,
AA53G00850, AA17G00091, AA18G00186, AA136G00002, AA26G00626, AA60G00059, AA3G00224, AA108G00010, AA26G00388, AA29G00103, AA60G00088, AA15G00297, AA31G00267, AA53G01328, AA54G00045, AA13G00078, AA61G00645, AA168G00002, AA53G00697, AA19G00295, AA53G01094, AA53G00696, AA26G00822, AA53G01130, AA32G00534,
AA29G00061, AA8G00007, AA30G00182, AA89G00016, AA19G00051, AA38G00047, AA38G00016, AA8G00352, AA751G00004, AA105G00031, AA46G00121, AA65G00251, AA60G00023, AA3G00285, AA11G00134, AA96G00134, AA127G00016, AA168G00003, AA10G00237, AA3G00264, AA29G00197, AA15G00173, AA36G00062, AA11G00135, AA46G00192,
AA23G00063, AA31G00754, AA3G00163, AA30G00231, AA2G00004, AA4G00331, AA26G00074, AA40G00107, AA29G00221, AA26G00603, AA53G00254, AA8G00335, AA5G00009, AA304G00010, AA54G00385, AA31G00405, AA5G00270, AA53G00922, AA93G00098, AA157G00002, AA61G00159, AA44G00137, AA10G00358, AA26G00310, AA10G00370,
AA19G00052, AA37G00125, AA29G00265, AA65G00242, AA147G00001, AA44G00014, AA87G00369, AA26G00236, AA32G01215, AA19G00147, AA53G01352, AA310G00004, AA10G00316, AA10G00438, AA53G00516, AA21G00067, AA18G00215, AA31G00883, AA57G00491, AA31G00807, AA87G00084, AA15G00022, AA32G00638, AA31G00503, AA26G00476,
AA19G00159, AA131G00066, AA26G00758, AA4G00209, AA21G00533, AA53G00937, AA44G00611, AA39G00217, AA53G00272, AA32G00520, AA17G00101, AA53G00317, AA18G00217, AA31G00879, AA44G00277, AA47G00038, AA15G00075, AA53G00477, AA32G00218, AA53G00315, AA8G00230, AA139G00010, AA94G00013, AA4G00066, AA7G00013,
AA11G00128, AA61G00224, AA39G00386, AA31G00236, AA61G00503, AA53G01113, AA57G00196, AA40G00354, AA93G00250, AA53G00329, AA60G00279, AA18G00144, AA21G00255, AA398G00002, AA8G00276, AA61G00089, AA60G00002, AA18G00119, AA12G00209, AA63G00044, AA61G00610, AA3G00284, AA57G00506, AA44G00302, AA66G00022,
AA31G00607, AA3G00012, AA93G00041, AA102G00155, AA32G01052, AA19G00265, AA336G00003, AA11G00136, AA248G00001, AA10G00072, AA12G00065, AA40G00531, AA29G00072, AA15G00023, AA87G00299, AA87G00300, AA26G00408, AA96G00147, AA61G00385, AA45G00012, AA60G00072, AA61G00062, AA4G00261, AA9G00200, AA31G00129,
AA39G00382, AA31G00251, AA93G00042, AA61G00061, AA8G00364, AA79G00014, AA15G00154, AA53G01210, AA32G00682, AA40G00173, AA9G00144, AA96G00089, AA43G00093, AA30G00183, AA61G00353, AA71G00002, AA26G00539, AA15G00074, AA8G00293, AA65G00284, AA4G00212, AA39G00554, AA32G00405, AA9G00177, AA19G00223,
AA19G00256, AA31G00885, AA35G00011, AA21G00569, AA61G00634, AA30G00020, AA214G00007, AA27G00218, AA57G00165, AA31G00642, AA3G00166, AA30G00202, AA87G00386, AA399G00003, AA8G00141, AA93G00104, AA40G00087, AA19G00356, AA26G00337, AA61G00467, AA87G00208, AA11G00048, AA70G00030, AA19G00273, AA191G00001,
AA19G00202, AA18G00099, AA40G00656, AA19G00180, AA20G00046, AA61G00561, AA61G00670, AA65G00046, AA8G00192, AA44G00525, AA5G00130, AA593G00002, AA8G00067, AA60G00222, AA65G00262, AA29G00261, AA8G00234, AA32G00419, AA40G00647, AA32G00126, AA96G00161, AA31G00341, AA35G00076, AA31G00104, AA5G00119,
AA30G00187, AA40G00447, AA72G00012, AA43G00081, AA2G00176, AA288G00005, AA11G00017, AA54G00418, AA39G00204, AA31G00753, AA38G00010, AA53G00602, AA61G00173, AA102G00261, AA4G00068, AA8G00292, AA54G00174, AA96G00072, AA37G00091, AA44G00030, AA93G00215, AA21G00427, AA13G00024, AA31G00497, AA19G00438,
AA21G00441, AA39G00793, AA25G00142, AA33G00221, AA44G00015, AA15G00209, AA32G00524, AA31G00468, AA11G00137, AA53G01040, AA102G00083, AA21G00437, AA20G00092, AA39G00704, AA26G00375

Regulon: AA39G00217 targets
